A KEGG organism pathway
Organism: Sinorhizobium mexicanum (Prokaryotes > Bacteria > Alphaproteobacteria > Sinorhizobium)
Projected from a reference pathway through KEGG orthologs, so not all of it need apply to this organism.

[Reaction sequence 1]
1) Phosphoenolpyruvate + D-Erythrose 4-phosphate => 2-Dehydro-3-deoxy-D-arabino-heptonate 7-phosphate. Phosphoenolpyruvate + D-Erythrose 4-phosphate + H2O <=> 2-Dehydro-3-deoxy-D-arabino-heptonate 7-phosphate + Orthophosphate (R01826, EC 2.5.1.54). Catalysed by 3-deoxy-7-phosphoheptulonate synthase: FKV68_10655.
2) 2-Dehydro-3-deoxy-D-arabino-heptonate 7-phosphate => 3-Dehydroquinate. 2-Dehydro-3-deoxy-D-arabino-heptonate 7-phosphate <=> 3-Dehydroquinate + Orthophosphate (R03083, EC 4.2.3.4). Catalysed by 3-dehydroquinate synthase: FKV68_17195.
3) 3-Dehydroquinate <=> 3-Dehydroshikimate. 3-Dehydroquinate <=> 3-Dehydroshikimate + H2O (R03084, EC 4.2.1.10). Catalysed by 3-dehydroquinate dehydratase II: aroQ (FKV68_07105).
4) 3-Dehydroshikimate <=> Shikimate. Shikimate + NADP+ <=> 3-Dehydroshikimate + NADPH + H+ (R02413, EC 1.1.1.25). Catalysed by shikimate dehydrogenase: FKV68_00015.
5) Shikimate => Shikimate 3-phosphate. ATP + Shikimate <=> ADP + Shikimate 3-phosphate (R02412, EC 2.7.1.71). Catalysed by shikimate kinase: FKV68_17200.
6) Shikimate 3-phosphate <=> 5-O-(1-Carboxyvinyl)-3-phosphoshikimate. Phosphoenolpyruvate + Shikimate 3-phosphate <=> Orthophosphate + 5-O-(1-Carboxyvinyl)-3-phosphoshikimate (R03460, EC 2.5.1.19). Catalysed by 3-phosphoshikimate 1-carboxyvinyltransferase: aroA (FKV68_01525).
7) 5-O-(1-Carboxyvinyl)-3-phosphoshikimate => Chorismate. 5-O-(1-Carboxyvinyl)-3-phosphoshikimate <=> Chorismate + Orthophosphate (R01714, EC 4.2.3.5). Catalysed by chorismate synthase: aroC (FKV68_04875).

[Reaction sequence 2]
1) Chorismate => Anthranilate. Chorismate + Ammonia <=> Anthranilate + Pyruvate + H2O (R00985, EC 4.1.3.27). Catalysed by anthranilate synthase: FKV68_15330. Alternatively: Chorismate + L-Glutamine <=> Anthranilate + Pyruvate + L-Glutamate (R00986, EC 4.1.3.27). Catalysed by anthranilate synthase: FKV68_15330.
2) Anthranilate <=> N-(5-Phospho-D-ribosyl)anthranilate. N-(5-Phospho-D-ribosyl)anthranilate + Diphosphate <=> Anthranilate + 5-Phospho-alpha-D-ribose 1-diphosphate (R01073, EC 2.4.2.18). Catalysed by anthranilate phosphoribosyltransferase: trpD (FKV68_09445).
3) N-(5-Phospho-D-ribosyl)anthranilate <=> 1-(2-Carboxyphenylamino)-1-deoxy-D-ribulose 5-phosphate (R03509, EC 5.3.1.24). Catalysed by phosphoribosylanthranilate isomerase: FKV68_00145.
4) 1-(2-Carboxyphenylamino)-1-deoxy-D-ribulose 5-phosphate <=> Indoleglycerol phosphate. 1-(2-Carboxyphenylamino)-1-deoxy-D-ribulose 5-phosphate <=> Indoleglycerol phosphate + CO2 + H2O (R03508, EC 4.1.1.48). Catalysed by indole-3-glycerol phosphate synthase: trpC (FKV68_09440).
5) Indoleglycerol phosphate <=> L-Tryptophan. L-Serine + Indoleglycerol phosphate <=> L-Tryptophan + D-Glyceraldehyde 3-phosphate + H2O (R02722, EC 4.2.1.20). Catalysed by tryptophan synthase alpha chain: FKV68_00155; tryptophan synthase beta chain: trpB (FKV68_00150).

[Reaction sequence 3]
1) Chorismate <=> Prephenate (R01715, EC 5.4.99.5). Catalysed by chorismate mutase: FKV68_19885.
2) Prephenate => Phenylpyruvate. Prephenate <=> Phenylpyruvate + H2O + CO2 (R01373, EC 4.2.1.51). Catalysed by prephenate dehydratase: FKV68_01370.
3) Phenylpyruvate <=> L-Phenylalanine. L-Phenylalanine + 2-Oxoglutarate <=> Phenylpyruvate + L-Glutamate (R00694, EC 2.6.1.1, 2.6.1.57, 2.6.1.9). Catalysed by aspartate aminotransferase: FKV68_20275, FKV68_24020, FKV68_25860, FKV68_15010; histidinol-phosphate aminotransferase: FKV68_17115, FKV68_20170, hisC (FKV68_24435), FKV68_05740; aromatic-amino-acid transaminase: FKV68_01895.

[Reaction sequence 4]
1) Chorismate <=> Prephenate. Reaction R01715 (FKV68_19885), as in step 1 of reaction sequence 3.
2) Prephenate => L-Arogenate. Oxaloacetate + L-Arogenate <=> L-Aspartate + Prephenate (R01731, EC 2.6.1.57). Catalysed by aromatic-amino-acid transaminase: FKV68_01895.
3) L-Arogenate => L-Tyrosine. L-Arogenate + NAD+ <=> L-Tyrosine + CO2 + NADH + H+ (R00732, EC 1.3.1.43). Catalysed by cyclohexadieny/prephenate dehydrogenase: FKV68_17110.

[Reaction sequence 5]
1) Chorismate <=> Prephenate. Reaction R01715 (FKV68_19885), as in step 1 of reaction sequence 3.
2) Prephenate <=> 3-(4-Hydroxyphenyl)pyruvate. Prephenate + NAD+ <=> 3-(4-Hydroxyphenyl)pyruvate + CO2 + NADH + H+ (R01728, EC 1.3.1.12). Catalysed by cyclohexadieny/prephenate dehydrogenase: FKV68_17110.
3) 3-(4-Hydroxyphenyl)pyruvate <=> L-Tyrosine. L-Tyrosine + 2-Oxoglutarate <=> 3-(4-Hydroxyphenyl)pyruvate + L-Glutamate (R00734, EC 2.6.1.1, 2.6.1.57, 2.6.1.9). Catalysed by aspartate aminotransferase: FKV68_20275, FKV68_24020, FKV68_25860, FKV68_15010; histidinol-phosphate aminotransferase: FKV68_17115, FKV68_20170, hisC, FKV68_05740; aromatic-amino-acid transaminase: FKV68_01895.

[Further reactions]
* L-Arogenate => L-Phenylalanine. L-Arogenate <=> L-Phenylalanine + H2O + CO2 (R00691, EC 4.2.1.51). Catalysed by prephenate dehydratase: FKV68_01370.
* 3-Dehydroshikimate => 3,4-Dihydroxybenzoate. 3-Dehydroshikimate <=> 3,4-Dihydroxybenzoate + H2O (R01627, EC 4.2.1.118). Catalysed by 3-dehydroshikimate dehydratase: FKV68_32815.
* Shikimate <=> 3-Dehydroshikimate. Shikimate + NAD+ <=> 3-Dehydroshikimate + NADH + H+ (R06847, EC 1.1.1.24). Catalysed by quinate/shikimate dehydrogenase (NAD+): FKV68_32805.
* Indoleglycerol phosphate <=> Indole. Indoleglycerol phosphate <=> Indole + D-Glyceraldehyde 3-phosphate (R02340, EC 4.2.1.20). Catalysed by tryptophan synthase alpha chain: FKV68_00155; tryptophan synthase beta chain: trpB.
* Indole => L-Tryptophan. L-Serine + Indole <=> L-Tryptophan + H2O (R00674, EC 4.2.1.20). Catalysed by tryptophan synthase alpha chain: FKV68_00155; tryptophan synthase beta chain: trpB.
* L-Phenylalanine => L-Tyrosine. Tetrahydrobiopterin + L-Phenylalanine + Oxygen <=> Dihydrobiopterin + L-Tyrosine + H2O (R01795, EC 1.14.16.1). Catalysed by phenylalanine-4-hydroxylase: FKV68_06660.
* Quinate <=> 3-Dehydroquinate. Quinate + NAD+ <=> 3-Dehydroquinate + NADH + H+ (R01872, EC 1.1.1.24). Catalysed by quinate/shikimate dehydrogenase (NAD+): FKV68_32805.

This pathway is Phenylalanine, tyrosine and tryptophan biosynthesis - Sinorhizobium mexicanum.
KEGG pathway emx00400
Class: Metabolism > Amino acid metabolism

[Modules complete in this genome]
* Shikimate pathway, phosphoenolpyruvate + erythrose-4P => chorismate (M00022)
* Tryptophan biosynthesis, chorismate => tryptophan (M00023)
* Phenylalanine biosynthesis, chorismate => phenylpyruvate => phenylalanine (M00024)
* Tyrosine biosynthesis, chorismate => arogenate => tyrosine (M00040)
